A KEGG organism pathway
Organism: Fusobacterium ulcerans (Prokaryotes > Bacteria > Fusobacteriota > Fusobacterium)
Projected from a reference pathway through KEGG orthologs, so not all of it need apply to this organism.

[Reaction sequence 1 (genes listed for only part of it)]
(1) D-Glyceraldehyde 3-phosphate + Pyruvate <=> 1-Deoxy-D-xylulose 5-phosphate. Pyruvate + D-Glyceraldehyde 3-phosphate <=> 1-Deoxy-D-xylulose 5-phosphate + CO2 (R05636, EC 2.2.1.7). Catalysed by 1-deoxy-D-xylulose-5-phosphate synthase: dxs (C4N20_04285), C4N20_07895.
(2) 1-Deoxy-D-xylulose 5-phosphate => 2-C-Methyl-D-erythritol 4-phosphate. 2-C-Methyl-D-erythritol 4-phosphate + NADP+ <=> 1-Deoxy-D-xylulose 5-phosphate + NADPH + H+ (R05688, EC 1.1.1.267). Catalysed by 1-deoxy-D-xylulose-5-phosphate reductoisomerase: C4N20_06875.
(3) 2-C-Methyl-D-erythritol 4-phosphate => 4-(Cytidine 5'-diphospho)-2-C-methyl-D-erythritol. 2-C-Methyl-D-erythritol 4-phosphate + CTP <=> 4-(Cytidine 5'-diphospho)-2-C-methyl-D-erythritol + Diphosphate (R05633, EC 2.7.7.60). Catalysed by 2-C-methyl-D-erythritol 4-phosphate cytidylyltransferase: ispD (C4N20_06525).
(4) 4-(Cytidine 5'-diphospho)-2-C-methyl-D-erythritol => 2-Phospho-4-(cytidine 5'-diphospho)-2-C-methyl-D-erythritol. 4-(Cytidine 5'-diphospho)-2-C-methyl-D-erythritol + ATP <=> 2-Phospho-4-(cytidine 5'-diphospho)-2-C-methyl-D-erythritol + ADP (R05634, EC 2.7.1.148). Catalysed by 4-diphosphocytidyl-2-C-methyl-D-erythritol kinase: ispE (C4N20_06265).
(5) 2-Phospho-4-(cytidine 5'-diphospho)-2-C-methyl-D-erythritol => 2-C-Methyl-D-erythritol 2,4-cyclodiphosphate. 2-Phospho-4-(cytidine 5'-diphospho)-2-C-methyl-D-erythritol <=> 2-C-Methyl-D-erythritol 2,4-cyclodiphosphate + CMP (R05637, EC 4.6.1.12). Catalysed by 2-C-methyl-D-erythritol 2,4-cyclodiphosphate synthase: C4N20_04800.
(6) 2-C-Methyl-D-erythritol 2,4-cyclodiphosphate => 1-Hydroxy-2-methyl-2-butenyl 4-diphosphate. 2-C-Methyl-D-erythritol 2,4-cyclodiphosphate + 2 Reduced ferredoxin <=> 1-Hydroxy-2-methyl-2-butenyl 4-diphosphate + H2O + 2 Oxidized ferredoxin (R08689, EC 1.17.7.1). Catalysed by (E)-4-hydroxy-3-methylbut-2-enyl-diphosphate synthase: C4N20_03615. Alternatively: 1-Hydroxy-2-methyl-2-butenyl 4-diphosphate + H2O + Oxidized flavodoxin <=> 2-C-Methyl-D-erythritol 2,4-cyclodiphosphate + Reduced flavodoxin (R10859, EC 1.17.7.3). Catalysed by (E)-4-hydroxy-3-methylbut-2-enyl-diphosphate synthase: C4N20_03615.
(7) 1-Hydroxy-2-methyl-2-butenyl 4-diphosphate => Isopentenyl diphosphate. 1-Hydroxy-2-methyl-2-butenyl 4-diphosphate + 2 Reduced ferredoxin + 2 H+ <=> Isopentenyl diphosphate + 2 Oxidized ferredoxin + H2O (R05884, EC 1.17.7.4). Catalysed by 4-hydroxy-3-methylbut-2-en-1-yl diphosphate reductase: ispH (C4N20_04360).
(8) Isopentenyl diphosphate <=> Dimethylallyl diphosphate. Reaction R01123. No gene is listed for this step.

[Reaction sequence 2]
(1) Dimethylallyl diphosphate + Isopentenyl diphosphate => Geranyl diphosphate. Dimethylallyl diphosphate + Isopentenyl diphosphate <=> Diphosphate + Geranyl diphosphate (R01658, EC 2.5.1.1). Catalysed by geranylgeranyl diphosphate synthase, type II: C4N20_03560.
(2) Geranyl diphosphate + Isopentenyl diphosphate => trans,trans-Farnesyl diphosphate. Geranyl diphosphate + Isopentenyl diphosphate <=> Diphosphate + trans,trans-Farnesyl diphosphate (R02003, EC 2.5.1.10). Catalysed by geranylgeranyl diphosphate synthase, type II: C4N20_03560.
(3) trans,trans-Farnesyl diphosphate + Isopentenyl diphosphate => Geranylgeranyl diphosphate. trans,trans-Farnesyl diphosphate + Isopentenyl diphosphate <=> Diphosphate + Geranylgeranyl diphosphate (R02061, EC 2.5.1.29). Catalysed by geranylgeranyl diphosphate synthase, type II: C4N20_03560.

[Further reactions]
* Acetyl-CoA <=> Acetoacetyl-CoA. 2 Acetyl-CoA <=> CoA + Acetoacetyl-CoA (R00238, EC 2.3.1.9). Catalysed by acetyl-CoA C-acetyltransferase: C4N20_16090, C4N20_11775.
* (S)-3-Hydroxy-3-methylglutaryl-CoA <=> (R)-Mevalonate. (R)-Mevalonate + CoA + 2 NAD+ <=> (S)-3-Hydroxy-3-methylglutaryl-CoA + 2 NADH + 2 H+ (R02081, EC 1.1.1.88). Catalysed by hydroxymethylglutaryl-CoA reductase: C4N20_07655.
* 1-Hydroxy-2-methyl-2-butenyl 4-diphosphate => Dimethylallyl diphosphate. Dimethylallyl diphosphate + 2 Oxidized ferredoxin + H2O <=> 1-Hydroxy-2-methyl-2-butenyl 4-diphosphate + 2 Reduced ferredoxin + 2 H+ (R08210, EC 1.17.7.4). Catalysed by 4-hydroxy-3-methylbut-2-en-1-yl diphosphate reductase: ispH.
* trans,trans-Farnesyl diphosphate => di-trans,poly-cis-Undecaprenyl diphosphate. trans,trans-Farnesyl diphosphate + 8 Isopentenyl diphosphate <=> di-trans,poly-cis-Undecaprenyl diphosphate + 8 Diphosphate (R06447, EC 2.5.1.31). Catalysed by undecaprenyl diphosphate synthase: C4N20_06865.

Name of this pathway: Terpenoid backbone biosynthesis - Fusobacterium ulcerans
KEGG pathway ful00900
Class: Metabolism > Metabolism of terpenoids and polyketides
